Organism: Roseovarius atlanticus. Proteins placed by automatic annotation (unreviewed entries).

Sub-pathway: L-leucine from 3-methyl-2-oxobutanoate
Step 1 of 4: 2-isopropylmalate synthase (EC 2.3.3.13). Genes: leuA (XM53_16110, A0A0T5NRR1)
  3-methyl-2-oxobutanoate + acetyl-CoA + H2O = (2S)-2-isopropylmalate + CoA + H(+) [RHEA:21524]
Step 2 of 4: 3-isopropylmalate dehydratase (EC 4.2.1.33). Genes: leuC (XM53_03805, A0A0T5NXT8), leuD (XM53_03810, A0A0T5NY69)
  (2R,3S)-3-isopropylmalate = (2S)-2-isopropylmalate [RHEA:32287]
Step 3 of 4: 3-isopropylmalate dehydrogenase (EC 1.1.1.85). Genes: leuB (XM53_03835, A0A0T5NXU8)
  (2R,3S)-3-isopropylmalate + NAD(+) = 4-methyl-2-oxopentanoate + CO2 + NADH [RHEA:32271]
Step 4 of 4: branched-chain-amino-acid transaminase (EC 2.6.1.42). Genes: ilvE (XM53_03790, A0A0T5NXR6)
  L-valine + 2-oxoglutarate = 3-methyl-2-oxobutanoate + L-glutamate [RHEA:24813]
  L-isoleucine + 2-oxoglutarate = (S)-3-methyl-2-oxopentanoate + L-glutamate [RHEA:24801]
  L-leucine + 2-oxoglutarate = 4-methyl-2-oxopentanoate + L-glutamate [RHEA:18321]

Pathway: L-leucine biosynthesis (amino-acid biosynthesis) in Roseovarius atlanticus.
